KDO(2)-lipid A biosynthesis in Succinatimonas hippei YIT 12066

Class: Glycolipid biosynthesis. Proteins placed by automatic annotation (unreviewed entries).

Sub-pathway: KDO(2)-lipid A from CMP-3-deoxy-D-manno-octulosonate and lipid IV(A)
Step 3 of 4: Kdo2-lipid IVA acyltransferase (EC 2.3.1.241). Genes: lpxL (HMPREF9444_00214, E8LHP2)
  an alpha-Kdo-(2->4)-alpha-Kdo-(2->6)-lipid IVA + a fatty acyl-[ACP] = an alpha-Kdo-(2->4)-alpha-Kdo-(2->6)-(acyl)-lipid IVA + holo-[ACP] [RHEA:69396]

Not placed at a step:
Other members. Genes: acpP (HMPREF9444_00399, E8LI84)
